Hexose metabolism in Martinezella multihospitum

Class: Carbohydrate metabolism. Proteins placed by automatic annotation (unreviewed entries).

Member: aldose 1-epimerase (EC 5.1.3.3). Genes: GA0061103_0389 (A0A1C3X899)
  alpha-D-glucose = beta-D-glucose [RHEA:10264]
